Oxidative phosphorylation in Streptomyces diacarni

Class: Energy metabolism. Proteins placed by automatic annotation (unreviewed entries).

Member: cytochrome-c oxidase (EC 7.1.1.9). Genes: ctaD (DTL70_18160, A0A367EUT7), ctaD (DTL70_07670, A0A367F9S5), ctaD (DTL70_00330, A0A367FHX0)
  4 Fe(II)-[cytochrome c] + O2 + 8 H(+)(in) = 4 Fe(III)-[cytochrome c] + 2 H2O + 4 H(+)(out) [RHEA:11436]
